Organism: Zea mays CML69
Source: MaizeGDB_E2P2_CML69 E2P2 pathway table (computationally predicted pathway/genome database)

Steps:
1. 4-coumarate + coenzyme A + ATP => (E)-4-coumaroyl-CoA + AMP + diphosphate (EC 6.2.1.12)
   enzyme: 4-coumarate--CoA ligase, encoded by Zm00020ab002470, Zm00020ab004500, Zm00020ab041190, Zm00020ab041240, Zm00020ab180210, Zm00020ab190200, Zm00020ab236760, Zm00020ab302820, Zm00020ab387170, Zm00020ab394840, Zm00020ab409510
2. shikimate + (E)-4-coumaroyl-CoA => 4-coumaroylshikimate + coenzyme A (EC 2.3.1.133)
   enzyme: shikimate O-hydroxycinnamoyltransferase, encoded by Zm00020ab039430, Zm00020ab079200, Zm00020ab098910, Zm00020ab124810, Zm00020ab124850, Zm00020ab124870, Zm00020ab125910, Zm00020ab125930, Zm00020ab125940, Zm00020ab188540, Zm00020ab250270, Zm00020ab261230, Zm00020ab272600
3. 4-coumaroylshikimate + NADPH + dioxygen + H+ => 5-O-caffeoylshikimate + NADP+ + H2O (EC 1.14.13.36)
   no enzyme is linked to this step in the database
4. 5-O-caffeoylshikimate => caffeate
   no enzyme is linked to this step in the database
5. caffeate => a demethylated methyl acceptor + 2-hydroxycaffeate
   no enzyme is linked to this step in the database
6. 2-hydroxycaffeate => esculetin
   no enzyme is linked to this step in the database
7. 4-coumarate => 2,4-dihydroxycinnamate
   no enzyme is linked to this step in the database
8. 2,4-dihydroxycinnamate => umbelliferone
   no enzyme is linked to this step in the database
9. umbelliferone => esculetin
   no enzyme is linked to this step in the database
10. S-adenosyl-L-methionine + esculetin => a demethylated methyl acceptor + scopoletin + S-adenosyl-L-homocysteine
   no enzyme is linked to this step in the database
   follows step 6
11. scopoletin => a demethylated methyl acceptor + scoparone
   no enzyme is linked to this step in the database
12. S-adenosyl-L-methionine + trans-caffeate => H+ + ferulate + S-adenosyl-L-homocysteine (EC 2.1.1.68)
   enzyme: caffeate O-methyltransferase, encoded by Zm00020ab174220
   follows step 4
13. ferulate => 2-hydroxyferulate
   no enzyme is linked to this step in the database
14. 2-hydroxyferulate => scopoletin
   no enzyme is linked to this step in the database
15. scopoletin => ayapin
   no enzyme is linked to this step in the database
   follows step 10
16. esculetin => a demethylated methyl acceptor + isoscopoletin
   no enzyme is linked to this step in the database
   follows step 6
17. umbelliferone => a demethylated methyl acceptor + herniarin
   no enzyme is linked to this step in the database
   follows step 8
18. herniarin => isoscopoletin
   no enzyme is linked to this step in the database
19. isoscopoletin => ayapin
   no enzyme is linked to this step in the database
   follows step 16
20. isoscopoletin => a demethylated methyl acceptor + scoparone
   no enzyme is linked to this step in the database
   follows step 18

Genes (25): Zm00020ab002470, Zm00020ab004500, Zm00020ab041190, Zm00020ab041240, Zm00020ab180210, Zm00020ab190200, Zm00020ab236760, Zm00020ab302820, Zm00020ab387170, Zm00020ab394840, Zm00020ab409510, Zm00020ab039430, Zm00020ab079200, Zm00020ab098910, Zm00020ab124810, Zm00020ab124850, Zm00020ab124870, Zm00020ab125910, Zm00020ab125930, Zm00020ab125940, Zm00020ab188540, Zm00020ab250270, Zm00020ab261230, Zm00020ab272600, Zm00020ab174220

Pathway name: simple coumarins biosynthesis

Identifier: PWY-5868
Synonyms: coumarin biosynthesis
Pathway class: Coumarins Biosynthesis
Evidence in the reference record: experimental

Summary (from the reference record of this pathway):
Coumarins (1,2-benzopyrones) are a large group of naturally occurring secondary metabolites ubiquitously present in higher plants. Over 1000 such compounds have already been described. Coumarins are endowed with diverse biological activities and used in various therapeutic fields such as treatment of multiple sclerosis [PMID 9804693], T cell lymphoma [PMID 14609767], multi drug resistant tumor [PMID 15999537], organ transplant [PMID 15471907] and in the treatment of nicotine addiction [PMID 15735609]. Coumarins are further sub classified in to four major groups namely 1. Simple Coumarins 2. Furano Coumarins 3. Pyranocoumarins 4. Phenyl Coumarins Simple Coumarins These are compounds wide spread in plants. Some of the common example of this category of Coumarins includes coumarin, umbelliferone, herniarin, scopoletin and esculetin.
